# Glycosphingolipid biosynthesis - globo and isoglobo series - Sporisorium graminicola
KEGG pathway sgra00603
Organism: Sporisorium graminicola (Eukaryotes > Fungi > Basidiomycetes > Ustilaginomycetes)
Genes are placed on KEGG's reference pathway by orthology. The organism may not use every step.
Class: Metabolism > Glycan biosynthesis and metabolism

Reactions:
  Globotriaosylceramide => Lactosylceramide. H2O + Globotriaosylceramide <=> D-Galactose + Lactosylceramide (R05961, EC 3.2.1.22). Catalysed by alpha-galactosidase: EX895_001637, EX895_002069.
  Globoside => Globotriaosylceramide. H2O + Globoside <=> N-Acetyl-D-galactosamine + Globotriaosylceramide (R05963, EC 3.2.1.52). Catalysed by hexosaminidase: EX895_000921.
